Alanine, aspartate and glutamate metabolism - Monopterus albus (swamp eel)
KEGG pathway malb00250
Organism: Monopterus albus (swamp eel) (Eukaryotes > Animals > Fishes > other Teleostei)
The steps and any description are KEGG's general ones. This genome's genes are matched to them by orthology.
Class: Metabolism > Amino acid metabolism

GABA (gamma-Aminobutyrate) shunt (module M00027, complete in this genome)
1. L-Glutamate => 4-Aminobutanoate. L-Glutamate <=> 4-Aminobutanoate + CO2 (R00261, EC 4.1.1.15). Catalysed by glutamate decarboxylase: gad1a (109958139), 109958140, gad2 (109959836), gad1b (109974049).
2. 4-Aminobutanoate <=> Succinate semialdehyde. 4-Aminobutanoate + 2-Oxoglutarate <=> Succinate semialdehyde + L-Glutamate (R01648, EC 2.6.1.19). Catalysed by 4-aminobutyrate aminotransferase / (S)-3-amino-2-methylpropionate transaminase: abat (109964797).
3. Succinate semialdehyde => Succinate. Succinate semialdehyde + NAD+ + H2O <=> Succinate + NADH + H+ (R00713, EC 1.2.1.24). Catalysed by succinate-semialdehyde dehydrogenase: aldh5a1 (109970061).

Further reactions
* L-Glutamate <=> Ammonia + 2-Oxoglutarate. L-Glutamate + NAD+ + H2O <=> 2-Oxoglutarate + Ammonia + NADH + H+ (R00243, EC 1.4.1.3). Catalysed by glutamate dehydrogenase (NAD(P)+): glud1b (109962952), 109973022.
* L-Glutamate <=> Ammonia + 2-Oxoglutarate. L-Glutamate + NADP+ + H2O <=> 2-Oxoglutarate + Ammonia + NADPH + H+ (R00248, EC 1.4.1.3). Catalysed by glutamate dehydrogenase (NAD(P)+): glud1b, 109973022.
* L-Glutamate => L-Glutamine. ATP + L-Glutamate + Ammonia <=> ADP + Orthophosphate + L-Glutamine (R00253, EC 6.3.1.2). Catalysed by glutamine synthetase: glula (109957714), 109970913, glulb (109965672).
* L-Glutamine => Ammonia + L-Glutamate. L-Glutamine + H2O <=> L-Glutamate + Ammonia (R00256, EC 3.5.1.2, 6.3.5.5). Catalysed by glutaminase: 109955671, gls2a (109966117), 109971752; carbamoyl-phosphate synthase / aspartate carbamoyltransferase / dihydroorotase: cad (109970556).
* L-Glutamine => Carbamoyl phosphate. 2 ATP + L-Glutamine + HCO3- + H2O <=> 2 ADP + Orthophosphate + L-Glutamate + Carbamoyl phosphate (R00575, EC 6.3.5.5). Catalysed by carbamoyl-phosphate synthase / aspartate carbamoyltransferase / dihydroorotase: cad.
* 2-Oxoglutaramate => 2-Oxoglutarate. 2-Oxoglutaramate + H2O <=> 2-Oxoglutarate + Ammonia (R00269, EC 3.5.1.3). Catalysed by omega-amidase: nit2 (109962094).
* L-Glutamine => D-Glucosamine 6-phosphate. L-Glutamine + D-Fructose 6-phosphate <=> L-Glutamate + D-Glucosamine 6-phosphate (R00768, EC 2.6.1.16). Catalysed by glutamine---fructose-6-phosphate transaminase (isomerizing): gfpt1 (109954908), 109973173.
* L-Glutamine => 5-Phosphoribosylamine. 5-Phosphoribosylamine + Diphosphate + L-Glutamate <=> L-Glutamine + 5-Phospho-alpha-D-ribose 1-diphosphate + H2O (R01072, EC 2.4.2.14). Catalysed by amidophosphoribosyltransferase: ppat (109962067).
* (S)-1-Pyrroline-5-carboxylate <=> L-Glutamate. (S)-1-Pyrroline-5-carboxylate + NAD+ + 2 H2O <=> L-Glutamate + NADH + H+ (R00707, EC 1.2.1.88). Catalysed by 1-pyrroline-5-carboxylate dehydrogenase: aldh4a1 (109966937).
* (S)-1-Pyrroline-5-carboxylate <=> L-Glutamate. (S)-1-Pyrroline-5-carboxylate + NADP+ + 2 H2O <=> L-Glutamate + NADPH + H+ (R00708, EC 1.2.1.88). Catalysed by 1-pyrroline-5-carboxylate dehydrogenase: aldh4a1.
* Citrate => beta-Citryl-L-glutamate. ATP + Citrate + L-Glutamate <=> ADP + Orthophosphate + beta-Citryl-L-glutamate (R10677, EC 6.3.1.17). Catalysed by beta-citrylglutamate/N-acetylaspartylglutamate synthase: rimkla (109970719).
* L-Alanine <=> Pyruvate. L-Alanine + 2-Oxoglutarate <=> Pyruvate + L-Glutamate (R00258, EC 2.6.1.2). Catalysed by alanine transaminase: gpt (109955358), 109957648, 109975030, si:ch211-217a12.1 (109965547).
* L-Alanine => Pyruvate. L-Alanine + Glyoxylate <=> Pyruvate + Glycine (R00369, EC 2.6.1.44). Catalysed by alanine-glyoxylate transaminase / (R)-3-amino-2-methylpropionate-pyruvate transaminase: agxt2 (109960590); alanine-glyoxylate transaminase / serine-glyoxylate transaminase / serine-pyruvate transaminase: agxtb (109957789), agxta (109965709).
* 2-Oxosuccinamate => Oxaloacetate. 2-Oxosuccinamate + H2O <=> Oxaloacetate + Ammonia (R00348, EC 3.5.1.3). Catalysed by omega-amidase: nit2.
* L-Aspartate <=> Oxaloacetate. L-Aspartate + 2-Oxoglutarate <=> Oxaloacetate + L-Glutamate (R00355, EC 2.6.1.1). Catalysed by aspartate aminotransferase, cytoplasmic: got1l1 (109954914), got1 (109961150), 109973893; aspartate aminotransferase, mitochondrial: got2 (109965843).
* L-Aspartate => Oxaloacetate. L-Aspartate + H2O + Oxygen <=> Oxaloacetate + Ammonia + Hydrogen peroxide (R00357, EC 1.4.3.2). Catalysed by L-amino-acid oxidase: il4i1 (109954170).
* D-Aspartate => Oxaloacetate. D-Aspartate + H2O + Oxygen <=> Oxaloacetate + Ammonia + Hydrogen peroxide (R00359, EC 1.4.3.1). Catalysed by D-aspartate oxidase: ddo (109964610).
* L-Asparagine => L-Aspartate. L-Asparagine + H2O <=> L-Aspartate + Ammonia (R00485, EC 3.5.1.1). Catalysed by L-asparaginase / beta-aspartyl-peptidase: 109961921, asrgl1 (109969853).
* L-Aspartate => N-Acetyl-L-aspartate. Acetyl-CoA + L-Aspartate <=> CoA + N-Acetyl-L-aspartate (R00487, EC 2.3.1.17). Catalysed by aspartate N-acetyltransferase: aspnat (109974402).
* N-Acetyl-L-aspartate => L-Aspartate. N-Acetyl-L-aspartate + H2O <=> Acetate + L-Aspartate (R00488, EC 3.5.1.15). Catalysed by aspartoacylase: aspa (109960477).
* L-Aspartate => N6-(1,2-Dicarboxyethyl)-AMP. GTP + IMP + L-Aspartate <=> GDP + Orthophosphate + N6-(1,2-Dicarboxyethyl)-AMP (R01135, EC 6.3.4.4). Catalysed by adenylosuccinate synthase: adss2 (109960394), adss2l (109960416), adss1 (109968341).
* N6-(1,2-Dicarboxyethyl)-AMP => Fumarate. N6-(1,2-Dicarboxyethyl)-AMP <=> Fumarate + AMP (R01083, EC 4.3.2.2). Catalysed by adenylosuccinate lyase: adsl (109972434).
* L-Aspartate => N-Carbamoyl-L-aspartate. Carbamoyl phosphate + L-Aspartate <=> Orthophosphate + N-Carbamoyl-L-aspartate (R01397, EC 2.1.3.2). Catalysed by carbamoyl-phosphate synthase / aspartate carbamoyltransferase / dihydroorotase: cad.
* L-Aspartate => N-(L-Arginino)succinate. ATP + L-Citrulline + L-Aspartate <=> AMP + Diphosphate + N-(L-Arginino)succinate (R01954, EC 6.3.4.5). Catalysed by argininosuccinate synthase: ass1 (109960664).
* N-(L-Arginino)succinate => Fumarate. N-(L-Arginino)succinate <=> Fumarate + L-Arginine (R01086, EC 4.3.2.1). Catalysed by argininosuccinate lyase: asl (109970437).
* N-Acetyl-L-aspartate => N-Acetylaspartylglutamate. ATP + N-Acetyl-L-aspartate + L-Glutamate <=> ADP + Orthophosphate + N-Acetylaspartylglutamate (R10678, EC 6.3.2.41). Catalysed by beta-citrylglutamate/N-acetylaspartylglutamate synthase: rimkla.

Compounds on the reference map, across all species
Ammonia; Pyruvate; L-Glutamate; 2-Oxoglutarate; Oxaloacetate; L-Alanine; Succinate; L-Aspartate; L-Glutamine; Fumarate; L-Asparagine; Citrate; Carbamoyl phosphate; Succinate semialdehyde; 4-Aminobutanoate; D-Glucosamine 6-phosphate; D-Aspartate; N-Carbamoyl-L-aspartate; 2-Oxoglutaramate; N-Acetyl-L-aspartate; 2-Oxosuccinamate; 5-Phosphoribosylamine; N-(L-Arginino)succinate; N6-(1,2-Dicarboxyethyl)-AMP; (S)-1-Pyrroline-5-carboxylate; N-Acetylaspartylglutamate; beta-Citryl-L-glutamate; N-Acetylaspartylglutamylglutamate

Modules complete in this genome
* GABA (gamma-Aminobutyrate) shunt (M00027)

Related pathways
* Glycolysis / Gluconeogenesis; Citrate cycle (TCA cycle); Arginine biosynthesis; Purine metabolism; Pyrimidine metabolism; Glycine, serine and threonine metabolism; Arginine and proline metabolism; Histidine metabolism; beta-Alanine metabolism; D-Amino acid metabolism; Glutathione metabolism; Amino sugar and nucleotide sugar metabolism; Pyruvate metabolism; Glyoxylate and dicarboxylate metabolism; Butanoate metabolism; Nicotinate and nicotinamide metabolism; Pantothenate and CoA biosynthesis; Porphyrin metabolism; Nitrogen metabolism
